A KEGG organism pathway
Organism: Bacillus arachidis (Prokaryotes > Bacteria > Bacilli > Bacillus)
Projected from a reference pathway through KEGG orthologs, so not all of it need apply to this organism.

Reaction sequence 1 (genes listed for only part of it)
(1) L-Glutamate => 4-Aminobutanoate. Reaction R00261. No gene is listed for this step.
(2) 4-Aminobutanoate <=> Succinate semialdehyde. 4-Aminobutanoate + 2-Oxoglutarate <=> Succinate semialdehyde + L-Glutamate (R01648, EC 2.6.1.19). Catalysed by 4-aminobutyrate aminotransferase / (S)-3-amino-2-methylpropionate transaminase / 5-aminovalerate transaminase: gabT (QRY57_03525), gabT (QRY57_06265).
(3) Succinate semialdehyde => Succinate. Succinate semialdehyde + NAD+ + H2O <=> Succinate + NADH + H+ (R00713, EC 1.2.1.16). Catalysed by succinate-semialdehyde dehydrogenase / glutarate-semialdehyde dehydrogenase: QRY57_03535. Alternatively: Succinate semialdehyde + NADP+ + H2O <=> Succinate + NADPH + H+ (R00714, EC 1.2.1.16, 1.2.1.79). Catalysed by succinate-semialdehyde dehydrogenase / glutarate-semialdehyde dehydrogenase: QRY57_03535.

Reaction sequence 2 (genes listed for only part of it)
(1) Acetyl-CoA <=> Acetoacetyl-CoA. 2 Acetyl-CoA <=> CoA + Acetoacetyl-CoA (R00238, EC 2.3.1.9). Catalysed by acetyl-CoA C-acetyltransferase: QRY57_17775, QRY57_19905.
(2) Acetoacetyl-CoA + Acetyl-CoA => (S)-3-Hydroxy-3-methylglutaryl-CoA. Reaction R01978. No gene is listed for this step.
(3) (S)-3-Hydroxy-3-methylglutaryl-CoA => Acetoacetate + Acetyl-CoA. (S)-3-Hydroxy-3-methylglutaryl-CoA <=> Acetyl-CoA + Acetoacetate (R01360, EC 4.1.3.4). Catalysed by hydroxymethylglutaryl-CoA lyase: QRY57_13320.
(4) Acetoacetate <=> (R)-3-Hydroxybutanoate. (R)-3-Hydroxybutanoate + NAD+ <=> Acetoacetate + NADH + H+ (R01361, EC 1.1.1.30). Catalysed by 3-hydroxybutyrate dehydrogenase: QRY57_19935.
(5) From the product of step 3: Acetoacetate => Acetone. Reaction R01366. No gene is listed for this step.

Further reactions
- Acetoacetyl-CoA <=> Acetoacetate. Acetoacetyl-CoA + Acetate <=> Acetoacetate + Acetyl-CoA (R01359, EC 2.8.3.8). Catalysed by acetate CoA/acetoacetate CoA-transferase alpha subunit: QRY57_12750.
- Acetoacetate => Acetoacetyl-CoA. ATP + Acetoacetate + CoA <=> AMP + Diphosphate + Acetoacetyl-CoA (R01357, EC 6.2.1.16). Catalysed by acetoacetyl-CoA synthetase: QRY57_09710.
- Succinate <=> Fumarate. Quinone + Succinate <=> Hydroquinone + Fumarate (R02164, EC 1.3.5.1). Catalysed by succinate dehydrogenase flavoprotein subunit: sdhA (QRY57_22200); succinate dehydrogenase iron-sulfur subunit: sdhB (QRY57_22195); succinate dehydrogenase cytochrome b subunit: sdhC (QRY57_22205).
- Pyruvate => Acetyl-CoA. Acetyl-CoA + Formate <=> CoA + Pyruvate (R00212, EC 2.3.1.54). Catalysed by formate C-acetyltransferase: pflB (QRY57_04245).
- Pyruvate => (S)-2-Acetolactate. (S)-2-Acetolactate + CO2 <=> 2 Pyruvate (R00226, EC 2.2.1.6). Catalysed by acetolactate synthase I/II/III large subunit: ilvB (QRY57_08755), ilvB (QRY57_10380); acetolactate synthase I/III small subunit: ilvN (QRY57_08760), QRY57_10385.
- (R)-Acetoin <=> (R,R)-Butane-2,3-diol. (R,R)-Butane-2,3-diol + NAD+ <=> (R)-Acetoin + NADH + H+ (R02946, EC 1.1.1.4). Catalysed by (R,R)-butanediol dehydrogenase / meso-butanediol dehydrogenase / diacetyl reductase: bdhA (QRY57_05160).
- Diacetyl => (R)-Acetoin. (R)-Acetoin + NAD+ <=> Diacetyl + NADH + H+ (R02855, EC 1.1.1.303). Catalysed by (R,R)-butanediol dehydrogenase / meso-butanediol dehydrogenase / diacetyl reductase: bdhA.
- Pyruvate => Acetyl-CoA. 2 Reduced ferredoxin + Acetyl-CoA + CO2 + 2 H+ <=> 2 Oxidized ferredoxin + Pyruvate + CoA (R01196, EC 1.2.7.11). Catalysed by 2-oxoglutarate/2-oxoacid ferredoxin oxidoreductase subunit alpha: QRY57_18535; 2-oxoglutarate/2-oxoacid ferredoxin oxidoreductase subunit beta: QRY57_18530.
- Butanal => Butanoyl-CoA. Butanal + CoA + NAD+ <=> Butanoyl-CoA + NADH + H+ (R01172, EC 1.2.1.10). Catalysed by acetaldehyde dehydrogenase / alcohol dehydrogenase: adhE (QRY57_21560).
- Butanoyl-CoA <=> Butanoylphosphate. Butanoyl-CoA + Orthophosphate <=> CoA + Butanoylphosphate (R01174, EC 2.3.1.19). Catalysed by phosphate butyryltransferase: yqiS (QRY57_20630).
- Butanoyl-CoA => Crotonoyl-CoA. Butanoyl-CoA + FAD <=> FADH2 + Crotonoyl-CoA (R01175, EC 1.3.8.1). Catalysed by butyryl-CoA dehydrogenase: acdA (QRY57_26240).
- Butanoyl-CoA <=> Butanoic acid. Butanoyl-CoA + Acetate <=> Butanoic acid + Acetyl-CoA (R01179, EC 2.8.3.8). Catalysed by acetate CoA/acetoacetate CoA-transferase alpha subunit: QRY57_12750.
- Butanoic acid <=> Butanoylphosphate. ATP + Butanoic acid <=> ADP + Butanoylphosphate (R01688, EC 2.7.2.7). Catalysed by butyrate kinase: buk (QRY57_20620).
- Crotonoyl-CoA <=> (S)-3-Hydroxybutanoyl-CoA. (S)-3-Hydroxybutanoyl-CoA <=> Crotonoyl-CoA + H2O (R03026, EC 4.2.1.150). Catalysed by short-chain-enoyl-CoA hydratase: QRY57_10955, QRY57_13325.
- (S)-3-Hydroxybutanoyl-CoA <=> Acetoacetyl-CoA. (S)-3-Hydroxybutanoyl-CoA + NAD+ <=> Acetoacetyl-CoA + NADH + H+ (R01975, EC 1.1.1.35). Catalysed by 3-hydroxyacyl-CoA dehydrogenase: QRY57_24685.
- (S)-3-Hydroxybutanoyl-CoA <=> Acetoacetyl-CoA. (S)-3-Hydroxybutanoyl-CoA + NADP+ <=> Acetoacetyl-CoA + NADPH + H+ (R01976, EC 1.1.1.157). Catalysed by 3-hydroxybutyryl-CoA dehydrogenase: QRY57_10950, QRY57_23090, QRY57_26250.
- (R)-3-Hydroxybutanoyl-CoA <=> Acetoacetyl-CoA. (R)-3-Hydroxybutanoyl-CoA + NADP+ <=> Acetoacetyl-CoA + NADPH + H+ (R01977, EC 1.1.1.36). Catalysed by acetoacetyl-CoA reductase: QRY57_08360.
- (R)-3-Hydroxybutanoyl-CoA <=> Crotonoyl-CoA. (R)-3-Hydroxybutanoyl-CoA <=> Crotonoyl-CoA + H2O (R03027, EC 4.2.1.55). Catalysed by 3-hydroxybutyryl-CoA dehydratase: QRY57_08340, QRY57_16455.
- (R)-3-Hydroxybutanoyl-CoA <=> Poly-beta-hydroxybutyrate. n (R)-3-Hydroxybutanoyl-CoA <=> Poly-beta-hydroxybutyrate + n CoA (R04254, EC 2.3.1.304). Catalysed by poly[(R)-3-hydroxyalkanoate] polymerase subunit PhaC: phaC (QRY57_08365).
- meso-2,3-Butanediol <=> (S)-Acetoin. meso-2,3-Butanediol + NAD+ <=> (S)-Acetoin + NADH + H+ (R10504, EC 1.1.1.-). Catalysed by (R,R)-butanediol dehydrogenase / meso-butanediol dehydrogenase / diacetyl reductase: bdhA.

Compounds on the reference map, across all species
Pyruvate; Acetyl-CoA; L-Glutamate; 2-Oxoglutarate; Succinate; Succinyl-CoA; Fumarate; Methanol; Butanoyl-CoA; Acetoacetate; Acetone; Succinate semialdehyde; Butanoic acid; Acetoacetyl-CoA; 4-Aminobutanoate; (S)-3-Hydroxy-3-methylglutaryl-CoA; (R)-Malate; Diacetyl; (R)-Acetoin; Crotonoyl-CoA; 4-Hydroxybutanoic acid; (R)-3-Hydroxybutanoate; (S)-3-Hydroxybutanoyl-CoA; Maleic acid; Butanal; (S)-Acetoin; Propan-2-ol; Vinylacetyl-CoA; Glutaconyl-1-CoA; Butanoylphosphate; 2-Hydroxyglutarate; (R,R)-Butane-2,3-diol; (S,S)-Butane-2,3-diol; 2-Hydroxyglutaryl-CoA; (R)-3-Hydroxybutanoyl-CoA; (R)-3-((R)-3-Hydroxybutanoyloxy)butanoate; (S)-2-Acetolactate; 1-Butanol; Poly-beta-hydroxybutyrate; 3-Butynoate; 3-Butyn-1-al; 3-Butyn-1-ol; 4-Hydroxybutyryl-CoA; Methyl acetate; meso-2,3-Butanediol; Propane; Butane

Name of this pathway: Butanoate metabolism - Bacillus arachidis
KEGG pathway bard00650
Class: Metabolism > Carbohydrate metabolism

Related pathways
- Glycolysis / Gluconeogenesis; Citrate cycle (TCA cycle); Alanine, aspartate and glutamate metabolism; Arginine and proline metabolism; Pyruvate metabolism; Vitamin B6 metabolism
